A KEGG organism pathway
Organism: Phycodurus eques (leafy seadragon) (Eukaryotes > Animals > Fishes > other Teleostei)
Genes are placed on KEGG's reference pathway by orthology. The organism may not use every step.

## Interactions and regulation (reference wiring, genes placed by orthology)
  Key: -> activation, -| inhibition, => induced expression, =| repressed expression, --- binding, -+- dissociation, ..> indirect effect, -/- lost interaction, ... state change.
  egfra/133396747 [EGFR] -> shc1
  shc1 -> sos2/133403931 [SOS]
  sos2/133403931 [SOS] -> kras/zgc:55558
  kras/zgc:55558 -> braf
  braf --- 133396095 [YWHAB_Q_Z] group (133396095 [YWHAB_Q_Z], 133401145 [YWHAB_Q_Z], 133403644 [YWHAB_Q_Z], 133408407 [YWHAB_Q_Z], 133412362 [YWHAB_Q_Z])
  braf phosphorylates map2k1
  map2k1 phosphorylates mapk1/mapk3
  mapk1/mapk3 -| cica/cicb; tle3b group (tle3b, tle3a, tle2b, tle2a, 133399876 [GRO], 133400009 [GRO]); etv6/etv7 (phosphorylation)
  mapk1/mapk3 phosphorylates ets1
  ets1 => prox3/prox1a/133417348 [PROX1]
  tle3b group =| nr2e1
  cica/cicb =| nr2e1
  etv6/etv7 =| prox3/prox1a/133417348 [PROX1]
  133400067 [RASA1] -| kras/zgc:55558
  ptpn11b/ptpn11a -> grb2b
  grb2b -> sos2/133403931 [SOS]
  spry2/133415930 [SPRY2] -| grb2b
  spry2/133415930 [SPRY2] -> rasa3
  rasa3 -| kras/zgc:55558
  ppp2cab/133400216 [PPP2C]/133407703 [PPP2C] dephosphorylates ksr2 and braf
  ksr2 --- 133396095 [YWHAB_Q_Z] group
  cnksr2a/si:ch211-26b3.4/133415772 [CNKSR2] -> braf
  cnksr2a/si:ch211-26b3.4/133415772 [CNKSR2] --- samd12 group (samd12, samd10a, 133399121 [SAMD10_12], 133417168 [SAMD10_12])
  ipo7 -> mapk1/mapk3
  xpo1b -| etv6/etv7
  siah1 --- tbl1x/tbl1xr1b
  siah1 -> ube2d4 group (ube2d4, ube2d2, 133408023 [UBE2D], 133409971 [UBE2D], 133412508 [UBE2D], 133418112 [UBE2D])
  frk phosphorylates 133399604 [DOK2]
  src/133408467 [SRC] phosphorylates 133399604 [DOK2]
  tec phosphorylates 133399604 [DOK2]
  rreb1a -| jun/june/133411290 [JUN]
  jun/june/133411290 [JUN] => bmp4; pfn2a group (pfn2a, 133406716 [PFN], 133406840 [PFN], 133415666 [PFN]); dusp10
  dusp10 -| mapk9 group (mapk9, mapk8a, mapk10, mapk8b) (dephosphorylation)
  mapk9 group phosphorylates jun/june/133411290 [JUN]
  mapk9 group -| etv6/etv7 (phosphorylation)
  etv6/etv7 =| bmp4; pfn2a group; dusp10
  rac1a/133414370 [RAC1] -> tnika/133396587 [TNIK]; map3k9
  tnika/133396587 [TNIK] phosphorylates map3k9 and map3k7
  tnika/133396587 [TNIK] --- traf6
  traf6 --- map3k7
  map3k7 phosphorylates map2k7 and map2k4b/133414890 [MAP2K4]
  map2k4b/133414890 [MAP2K4] phosphorylates mapk9 group
  map2k7 phosphorylates mapk9 group
  map3k9 phosphorylates map2k7
  ppm1ba/ppm1bb -| map3k9; map3k7 (dephosphorylation)
  cyld group (cyld, cyld3, cyldl, cyld2) -> traf6
  tab2 --- traf6; map3k7
  bmp4 -> bmpr1bb/133400080 [BMPR1B]
  bmpr1bb/133400080 [BMPR1B] ..> mapk11 group (mapk11, mapk13, mapk12a, mapk14a, mapk14b, 133397038 [P38], zgc:171775)
  mapk11 group phosphorylates atf2 and mef2aa
  mapk11 group => tbx2b/133416184 [TBX2] (indirect effect)
  atf2 => duox
  mef2aa => sod2

## Genes
  ets1 (133405220): protein C-ets-1 [K02678]
  133403931: son of sevenless homolog 1-like isoform X1 [K03099]
  sos2 (133412669): son of sevenless homolog 2 [K03099]
  traf6 (133399116): TNF receptor-associated factor 6 isoform X1 [K03175; EC 2.3.2.27]
  etv6 (133397218): transcription factor ETV6 isoform X1 [K03211]
  etv7 (133413055): transcription factor ETV7 isoform X1 [K03211]
  133400067: ras GTPase-activating protein 1-like isoform X1 [K04352]
  133396747: melanoma receptor tyrosine-protein kinase-like isoform X1 [K04361; EC 2.7.10.1]
  egfra (133411354): epidermal growth factor receptor [K04361; EC 2.7.10.1]
  grb2b (133415512): growth factor receptor-bound protein 2b isoform X1 [K04364]
  braf (133396939): serine/threonine-protein kinase B-raf isoform X1 [K04365; EC 2.7.11.1]
  map2k1 (133402354): dual specificity mitogen-activated protein kinase kinase 1 [K04368; EC 2.7.12.2]
  mapk1 (133400250): mitogen-activated protein kinase 1 [K04371; EC 2.7.11.24]
  mapk3 (133414520): mitogen-activated protein kinase 3 [K04371; EC 2.7.11.24]
  133400216: serine/threonine-protein phosphatase 2A catalytic subunit beta isoform [K04382; EC 3.1.3.16]
  133407703: serine/threonine-protein phosphatase 2A catalytic subunit alpha isoform-like isoform X1 [K04382; EC 3.1.3.16]
  ppp2cab (133415661): serine/threonine-protein phosphatase 2A catalytic subunit alpha isoform [K04382; EC 3.1.3.16]
  133414370: ras-related C3 botulinum toxin substrate 1-like [K04392]
  rac1a (133417648): ras-related C3 botulinum toxin substrate 1 [K04392]
  tab2 (133416740): TGF-beta-activated kinase 1 and MAP3K7-binding protein 2 isoform X1 [K04404]
  map3k9 (133412991): mitogen-activated protein kinase kinase kinase 9 isoform X1 [K04417; EC 2.7.11.25]
  si:ch211-1i11.3 (133401281): mitogen-activated protein kinase kinase kinase 5 isoform X1 [K04426; EC 2.7.11.25]
  map3k5 (133416918): mitogen-activated protein kinase kinase kinase 5 isoform X1 [K04426; EC 2.7.11.25]
  map3k7 (133416795): mitogen-activated protein kinase kinase kinase 7 isoform X1 [K04427; EC 2.7.11.25]
  map3k4 (133409822): mitogen-activated protein kinase kinase kinase 4 isoform X1 [K04428; EC 2.7.11.25]
  133414890: dual specificity mitogen-activated protein kinase kinase 4-like isoform X1 [K04430; EC 2.7.12.2]
  map2k4b (133417708): dual specificity mitogen-activated protein kinase kinase 4b isoform X1 [K04430; EC 2.7.12.2]
  map2k7 (133403602): dual specificity mitogen-activated protein kinase kinase 7 isoform X1 [K04431; EC 2.7.12.2]
  mapk9 (133407378): mitogen-activated protein kinase 9 [K04440; EC 2.7.11.24]
  mapk8a (133409637): LOW QUALITY PROTEIN: mitogen-activated protein kinase 8 [K04440; EC 2.7.11.24]
  mapk10 (133413369): mitogen-activated protein kinase 10 isoform X1 [K04440; EC 2.7.11.24]
  mapk8b (133417593): mitogen-activated protein kinase 8 isoform X1 [K04440; EC 2.7.11.24]
  mapk11 (133397036): mitogen-activated protein kinase 11 [K04441; EC 2.7.11.24]
  133397038: mitogen-activated protein kinase 12-like [K04441; EC 2.7.11.24]
  mapk13 (133399854): mitogen-activated protein kinase 13 isoform X1 [K04441; EC 2.7.11.24]
  mapk12a (133402715): mitogen-activated protein kinase 12 isoform X1 [K04441; EC 2.7.11.24]
  zgc:171775 (133404768): STKc_p38 domain-containing protein [K04441; EC 2.7.11.24]
  mapk14a (133407143): mitogen-activated protein kinase 14A isoform X1 [K04441; EC 2.7.11.24]
  mapk14b (133408660): LOW QUALITY PROTEIN: mitogen-activated protein kinase 14B [K04441; EC 2.7.11.24]
  jun (133406080): transcription factor AP-1 [K04448]
  133411290: transcription factor Jun-like [K04448]
  june (133413725): junE proto-oncogene, AP-1 transcription factor subunit [K04448]
  atf2 (133410969): cyclic AMP-dependent transcription factor ATF-2 isoform X1 [K04450]
  ppm1ba (133409778): protein phosphatase 1B isoform X1 [K04461; EC 3.1.3.16]
  ppm1bb (133418125): protein phosphatase 1bb isoform X1 [K04461; EC 3.1.3.16]
  tle3b (133399160): transducin-like enhancer protein 3-B isoform X1 [K04497]
  133399876: transducin-like enhancer protein 1 isoform X1 [K04497]
  133400009: transducin-like enhancer protein 4 isoform X1 [K04497]
  tle3a (133402367): transducin-like enhancer protein 3-A [K04497]
  tle2b (133405970): LOW QUALITY PROTEIN: transducin-like enhancer protein 4 [K04497]
  tle2a (133406185): LOW QUALITY PROTEIN: transducin-like enhancer protein 2a [K04497]
  siah1 (133402851): E3 ubiquitin-protein ligase Siah1 [K04506; EC 2.3.2.27]
  tbl1x (133410735): transducin (beta)-like 1 [K04508]
  tbl1xr1b (133411439): transducin (beta)-like 1 [K04508]
  sod2 (133417386): superoxide dismutase [Mn], mitochondrial [K04564; EC 1.15.1.1]
  bmp4 (133412948): bone morphogenetic protein 4 [K04662]
  src (133407683): proto-oncogene tyrosine-protein kinase Src isoform X1 [K05704; EC 2.7.10.2]
  133408467: proto-oncogene tyrosine-protein kinase Src-like isoform X1 [K05704; EC 2.7.10.2]
  133406716: profilin-2-like [K05759]
  133406840: profilin-1-like [K05759]
  pfn2a (133411814): profilin 2a isoform X1 [K05759]
  133415666: profilin-2-like [K05759]
  shc1 (133401243): SHC-transforming protein 1 [K06279]
  ube2d4 (133399729): ubiquitin-conjugating enzyme E2 D4 [K06689; EC 2.3.2.23]
  ube2d2 (133407416): ubiquitin-conjugating enzyme E2 D2 [K06689; EC 2.3.2.23]
  133408023: ubiquitin-conjugating enzyme E2 2-like isoform X1 [K06689; EC 2.3.2.23]
  133409971: ubiquitin-conjugating enzyme E2 D4-like [K06689; EC 2.3.2.23]
  133412508: ubiquitin-conjugating enzyme E2 D3-like [K06689; EC 2.3.2.23]
  133418112: ubiquitin-conjugating enzyme E2 D4-like isoform X1 [K06689; EC 2.3.2.23]
  ptpn11b (133399887): tyrosine-protein phosphatase non-receptor type 11b isoform X1 [K07293; EC 3.1.3.48]
  ptpn11a (133413442): tyrosine-protein phosphatase non-receptor type 11 isoform X1 [K07293; EC 3.1.3.48]
  tec (133397617): tyrosine-protein kinase Tec isoform X1 [K07364; EC 2.7.10.2]
  kras (133403059): GTPase KRas isoform X1 [K07827]
  zgc:55558 (133414337): GTPase KRas isoform X1 [K07827]
  nr2e1 (133416982): nuclear receptor subfamily 2 group E member 1 [K08545]
  cyld (133397751): ubiquitin carboxyl-terminal hydrolase CYLD isoform X1 [K08601; EC 3.4.19.12]
  cyld3 (133397911): ubiquitin carboxyl-terminal hydrolase CYLD isoform X1 [K08601; EC 3.4.19.12]
  cyldl (133406307): ubiquitin carboxyl-terminal hydrolase CYLD [K08601; EC 3.4.19.12]
  cyld2 (133408699): ubiquitin carboxyl-terminal hydrolase CYLD [K08601; EC 3.4.19.12]
  133396587: TRAF2 and NCK-interacting protein kinase-like isoform X1 [K08840; EC 2.7.11.1]
  tnika (133412543): TRAF2 and NCK interacting kinase a isoform X1 [K08840; EC 2.7.11.1]
  frk (133416838): tyrosine-protein kinase SRK2 [K08892; EC 2.7.10.2]
  mef2aa (133403352): myocyte enhancer factor 2aa isoform X1 [K09260]
  tbx2b (133405374): T-box transcription factor TBX2b isoform X1 [K10176]
  133416184: T-box transcription factor TBX2b-like [K10176]
  rasa3 (133399075): Ras GTPase-activating protein 3 [K12380]
  duox (133402813): dual oxidase 1 isoform X1 [K13411; EC 1.6.3.1, 1.11.1.-]
  133400080: bone morphogenetic protein receptor type-1B-like isoform X1 [K13578; EC 2.7.11.30]
  bmpr1bb (133413758): bone morphogenetic protein receptor, type IBb [K13578; EC 2.7.11.30]
  xpo1b (133409438): exportin-1 [K14290]
  133396095: 14-3-3 protein beta\/alpha-B-like [K16197]
  133401145: 14-3-3-like protein [K16197]
  133403644: 14-3-3 protein beta\/alpha-1 [K16197]
  133408407: 14-3-3 protein beta\/alpha-1-like [K16197]
  133412362: 14-3-3 protein zeta-like [K16197]
  spry2 (133410290): protein sprouty homolog 2 [K17383]
  133415930: protein sprouty homolog 2 [K17383]
  cnksr2a (133396722): connector enhancer of kinase suppressor of Ras 2 [K17536]
  si:ch211-26b3.4 (133407706): connector enhancer of kinase suppressor of Ras 2 [K17536]
  133415772: connector enhancer of kinase suppressor of Ras 2 [K17536]
  ksr2 (133399638): kinase suppressor of Ras 2 isoform X1 [K18529; EC 2.7.11.1]
  rreb1a (133396773): ras-responsive element-binding protein 1 isoform X1 [K20210]
  prox3 (133397792): prospero homeobox 3 isoform X1 [K20211]
  prox1a (133403208): prospero homeobox protein 1a [K20211]
  133417348: prospero homeobox protein 1-like [K20211]
  dusp10 (133417255): dual specificity protein phosphatase 10 isoform X1 [K20216; EC 3.1.3.16, 3.1.3.48]
  ipo7 (133399376): importin-7 [K20223]
  cica (133395345): protein capicua homolog isoform X1 [K20225]
  cicb (133401383): protein capicua homolog isoform X1 [K20225]
  133399604: docking protein 2 [K20234]
  samd12 (133395964): sterile alpha motif domain-containing protein 10/12 [K28209]
  133399121: sterile alpha motif domain-containing protein 10/12 [K28209]
  samd10a (133401327): sterile alpha motif domain-containing protein 10/12 [K28209]
  133417168: sterile alpha motif domain-containing protein 10/12 [K28209]

Name of this pathway: MAPK signaling pathway - fly - Phycodurus eques (leafy seadragon)
KEGG pathway pee04013
Class: Environmental Information Processing > Signal transduction
